Organism: Carica papaya
Source: MapMan bin assignment (PLAZA 5.0)

Genes assigned to this bin (2):
- Cpa.g.sc6.180
- Cpa.g.sc140.2

MapMan bin: Cell wall organisation > lignin > monolignol conjugation and polymerization > lignin peroxidase
Identifier: 21.6.2.3
Parent bin: Cell wall organisation > lignin > monolignol conjugation and polymerization
